Organism: Paraburkholderia rhizosphaerae. Proteins placed by automatic annotation (unreviewed entries).

Sub-pathway: (S)-ureidoglycolate from allantoate (aminidohydrolase route)
Step 1 of 1: allantoicase (EC 3.5.3.4). Genes: alc (BX592_10994, A0A4R8LRT0), alc (BX592_12320, A0A4V3HDR3)
  allantoate + H2O = (S)-ureidoglycolate + urea [RHEA:11016]

Not placed at a step:
Member: ureidoglycolate lyase (EC 4.3.2.3). Genes: allA (BX592_12319, A0A4R8LFZ9), allA (BX592_10995, A0A4V3HEU8)
  (S)-ureidoglycolate = urea + glyoxylate [RHEA:11304]

Pathway: (S)-allantoin degradation (nitrogen metabolism) in Paraburkholderia rhizosphaerae.
